L-lysine degradation via saccharopine pathway in Maribacter algarum (ex Zhang et al. 2020)

Class: Amino-acid degradation. Proteins placed by automatic annotation (unreviewed entries).

Sub-pathway: glutaryl-CoA from L-lysine
Step 6 of 6: dihydrolipoyllysine-residue succinyltransferase (EC 2.3.1.61). Genes: odhB (FEE95_02615, A0A5S3PTL2)
  N(6)-[(R)-dihydrolipoyl]-L-lysyl-[protein] + succinyl-CoA = N(6)-[(R)-S(8)-succinyldihydrolipoyl]-L-lysyl-[protein] + CoA [RHEA:15213]
